A KEGG organism pathway
Organism: Myotis daubentonii (Daubenton's bat) (Eukaryotes > Animals > Mammals > Chiroptera)
Genes are placed on KEGG's reference pathway by orthology. The organism may not use every step.

Reaction sequence 1
Step 1: Pyruvate + Thiamin diphosphate => 2-(alpha-Hydroxyethyl)thiamine diphosphate. Pyruvate + Thiamin diphosphate <=> 2-(alpha-Hydroxyethyl)thiamine diphosphate + CO2 (R00014, EC 1.2.4.1). Catalysed by pyruvate dehydrogenase E1 component subunit alpha: PDHA1 (132224485), PDHA2 (132227068); pyruvate dehydrogenase E1 component subunit beta: PDHB (132215247).
Step 2: 2-(alpha-Hydroxyethyl)thiamine diphosphate + Enzyme N6-(lipoyl)lysine <=> [Dihydrolipoyllysine-residue acetyltransferase] S-acetyldihydrolipoyllysine + Thiamin diphosphate (R03270, EC 1.2.4.1). Catalysed by pyruvate dehydrogenase E1 component subunit alpha: PDHA1, PDHA2; pyruvate dehydrogenase E1 component subunit beta: PDHB.
Step 3: [Dihydrolipoyllysine-residue acetyltransferase] S-acetyldihydrolipoyllysine <=> Acetyl-CoA + Enzyme N6-(dihydrolipoyl)lysine. Acetyl-CoA + Enzyme N6-(dihydrolipoyl)lysine <=> CoA + [Dihydrolipoyllysine-residue acetyltransferase] S-acetyldihydrolipoyllysine (R02569, EC 2.3.1.12). Catalysed by pyruvate dehydrogenase E2 component (dihydrolipoyllysine-residue acetyltransferase): DLAT (132240546).
  Alternative to steps 1-3: Pyruvate => Acetyl-CoA. Pyruvate + CoA + NAD+ <=> Acetyl-CoA + CO2 + NADH + H+ (R00209, EC 1.2.1.104). Catalysed by pyruvate dehydrogenase E1 component subunit alpha: PDHA1, PDHA2; pyruvate dehydrogenase E1 component subunit beta: PDHB; dihydrolipoyl dehydrogenase: DLD (132243152); pyruvate dehydrogenase E2 component (dihydrolipoyllysine-residue acetyltransferase): DLAT.
Step 4: Enzyme N6-(dihydrolipoyl)lysine <=> Enzyme N6-(lipoyl)lysine. Enzyme N6-(dihydrolipoyl)lysine + NAD+ <=> Enzyme N6-(lipoyl)lysine + NADH + H+ (R07618, EC 1.8.1.4). Catalysed by dihydrolipoyl dehydrogenase: DLD.

Further reactions
  (S)-Malate <=> Pyruvate + CO2. (S)-Malate + NADP+ <=> Pyruvate + CO2 + NADPH + H+ (R00216, EC 1.1.1.40). Catalysed by malate dehydrogenase (oxaloacetate-decarboxylating)(NADP+): ME1 (132237115), ME3 (132240701).
  Oxaloacetate <=> (S)-Malate. (S)-Malate + NAD+ <=> Oxaloacetate + NADH + H+ (R00342, EC 1.1.1.37). Catalysed by malate dehydrogenase: MDH1 (132213309); malate dehydrogenase: MDH2 (132233209).
  Phosphoenolpyruvate => Pyruvate. ATP + Pyruvate <=> ADP + Phosphoenolpyruvate (R00200, EC 2.7.1.40). Catalysed by pyruvate kinase: PKM (132212429); pyruvate kinase isozymes R/L: PKLR (132220719).
  Acetyl phosphate => Acetate. Acetyl phosphate + H2O <=> Acetate + Orthophosphate (R00317, EC 3.6.1.7). Catalysed by acylphosphatase: 132229267.
  Acetyl-CoA => Acetate. Acetyl-CoA + H2O <=> CoA + Acetate (R00227, EC 3.1.2.1). Catalysed by acetyl-CoA hydrolase: ACOT12 (132233461).
  Acetate <=> Acetyl adenylate. ATP + Acetate <=> Diphosphate + Acetyl adenylate (R00316, EC 6.2.1.1). Catalysed by acetyl-CoA synthetase: ACSS1 (132239282), ACSS2 (132239537).
  Acetyl adenylate <=> Acetyl-CoA. Acetyl adenylate + CoA <=> AMP + Acetyl-CoA (R00236, EC 6.2.1.1). Catalysed by acetyl-CoA synthetase: ACSS1, ACSS2.
  Acetyl-CoA => Acetoacetyl-CoA. 2 Acetyl-CoA <=> CoA + Acetoacetyl-CoA (R00238, EC 2.3.1.9). Catalysed by acetyl-CoA C-acetyltransferase: ACAT2 (132236727), ACAT1 (132240591).
  (S)-Malate <=> Pyruvate. (S)-Malate + NAD+ <=> Pyruvate + CO2 + NADH + H+ (R00214, EC 1.1.1.38). Catalysed by malate dehydrogenase (oxaloacetate-decarboxylating): ME2 (132240022).
  Pyruvate => Oxaloacetate. ATP + Pyruvate + HCO3- <=> ADP + Orthophosphate + Oxaloacetate (R00344, EC 6.4.1.1). Catalysed by pyruvate carboxylase: PC (132241356).
  Acetyl-CoA => Malonyl-CoA. ATP + Acetyl-CoA + HCO3- <=> ADP + Orthophosphate + Malonyl-CoA (R00742, EC 6.4.1.2). Catalysed by acetyl-CoA carboxylase / biotin carboxylase 2: ACACB (132221987); acetyl-CoA carboxylase / biotin carboxylase 1: ACACA (132218454).
  (R)-Lactate => Pyruvate. (R)-Lactate + 2 Ferricytochrome c <=> Pyruvate + 2 Ferrocytochrome c + 2 H+ (R00197, EC 1.1.2.4). Catalysed by D-lactate dehydrogenase (cytochrome): LDHD (132217329).
  Phosphoenolpyruvate => Pyruvate. Nucleoside triphosphate + Pyruvate <=> NDP + Phosphoenolpyruvate (R02320, EC 2.7.1.40). Catalysed by pyruvate kinase: PKM; pyruvate kinase isozymes R/L: PKLR.
  Oxaloacetate <=> Phosphoenolpyruvate. GTP + Oxaloacetate <=> GDP + Phosphoenolpyruvate + CO2 (R00431, EC 4.1.1.32). Catalysed by phosphoenolpyruvate carboxykinase (GTP): PCK1 (132239208), PCK2 (132240813).
  Oxaloacetate <=> Phosphoenolpyruvate. ITP + Oxaloacetate <=> IDP + Phosphoenolpyruvate + CO2 (R00726, EC 4.1.1.32). Catalysed by phosphoenolpyruvate carboxykinase (GTP): PCK1, PCK2.
  (S)-Malate <=> Fumarate. (S)-Malate <=> Fumarate + H2O (R01082, EC 4.2.1.2). Catalysed by fumarate hydratase, class II: FH (132222575).
  (S)-Lactate <=> Pyruvate. (S)-Lactate + NAD+ <=> Pyruvate + NADH + H+ (R00703, EC 1.1.1.27). Catalysed by L-lactate dehydrogenase: LDHB (132227366), LDHA (132241040).
  Ethanol <=> Acetaldehyde. Ethanol + NADP+ <=> Acetaldehyde + NADPH + H+ (R00746, EC 1.1.1.2). Catalysed by alcohol dehydrogenase (NADP+): AKR1A1 (132231226).
  Acetaldehyde <=> Acetate. Acetaldehyde + NAD+ + H2O <=> Acetate + NADH + H+ (R00710, EC 1.2.1.3). Catalysed by aldehyde dehydrogenase (NAD+): ALDH1B1 (132212167), ALDH16A1 (132216183), ALDH3A2 (132217947), ALDH2 (132221848); aldehyde dehydrogenase family 9 member A1: ALDH9A1 (132220656); aldehyde dehydrogenase family 7 member A1: ALDH7A1 (132233308).
  Ethanol <=> Acetaldehyde. Ethanol + NAD+ <=> Acetaldehyde + NADH + H+ (R00754, EC 1.1.1.1). Catalysed by S-(hydroxymethyl)glutathione dehydrogenase / alcohol dehydrogenase: 132215913; alcohol dehydrogenase 1/7: 132215907; alcohol dehydrogenase 6: ADH6 (132216001); alcohol dehydrogenase 4: 132215912.
  (R)-S-Lactoylglutathione => (R)-Lactate. (R)-S-Lactoylglutathione + H2O <=> Glutathione + (R)-Lactate (R01736, EC 3.1.2.6). Catalysed by hydroxyacylglutathione hydrolase: HAGH (132232913).
  (R)-Lactaldehyde <=> Methylglyoxal. (R)-Lactaldehyde + NAD+ <=> Methylglyoxal + NADH + H+ (R02527, EC 1.1.1.79). Catalysed by glyoxylate/hydroxypyruvate reductase: GRHPR (132212154).
  (R)-S-Lactoylglutathione <=> Methylglyoxal. (R)-S-Lactoylglutathione <=> Glutathione + Methylglyoxal (R02530, EC 4.4.1.5). Catalysed by lactoylglutathione lyase: GLO1 (132237369).

Name of this pathway: Pyruvate metabolism - Myotis daubentonii (Daubenton's bat)
KEGG pathway mdt00620
Class: Metabolism > Carbohydrate metabolism

Modules complete in this genome
  Pyruvate oxidation, pyruvate => acetyl-CoA (M00307)
